EMBL GEMs Pelobacter carbinolicus DSM 2380: Nitrogen metabolism
Organism: Pelobacter carbinolicus DSM 2380
9 reactions and 16 genes.
The model file names no subsystems; reactions are grouped by the subsystem or pathway that their identifiers have in BiGG, VMH, KEGG or MetaCyc, so a group may be only a fragment of its pathway.

1. Agmatine deaminase (AGMDA), EC 3.5.3.12
   Agmatine + H2O -> H+ + Ammonium + N-Carbamoylputrescine  (cytosol)
   Genes: WP_011340737.1

2. N-carbamoylputrescine amidohydrolase (CBPAH)
   2 H+ + 2 H2O + N-Carbamoylputrescine -> Bicarbonate + Ammonium + Putrescine  (cytosol)
   Genes: WP_011340736.1

3. Carboxylic acid dissociation (H2CO3D)
   CO2 + H2O <-> Carbonic acid  (cytosol)
   Genes: WP_011341738.1

4. Nitric oxide reductase (rubredoxin) (NORRDX)
   2 H+ + 2 Nitric oxide + 2 Rubredoxin reduced -> H2O + Nitrous oxide + 2 Rubredoxin oxidized  (cytosol)
   Genes: (WP_011342258.1 and WP_011342575.1) or (WP_011342575.1 and WP_011342576.1)

5. Nitrous oxide reductase (nadh) (N2OR), EC 1.7.99.6
   H+ + Nitrous oxide + Nicotinamide adenine dinucleotide - reduced -> H2O + Nicotinamide adenine dinucleotide + Nitrogen  (cytosol)
   Genes: WP_011342658.1

6. Nitrogenase (NIT1b)
   16 ATP + 16 H2O + 4 Ferredoxin (reduced form 4:2) + Nitrogen -> 16 ADP + 6 H+ + H2 + 2 Ammonium + 16 Phosphate + 4 Ferredoxin (oxidized form 4:2)  (cytosol)
   Genes: WP_011339986.1 and WP_011341852.1 and WP_011341853.1 and WP_011341854.1 and WP_011341855.1 and WP_011341856.1 and WP_041531819.1

7. Nitrite Reductase (Ubiquinole-8, periplasm) (NTRIR3pp)
   3 Ubiquinol-8 [cytosol] + 2 H+ [periplasm] + Nitrite [periplasm] -> 3 Ubiquinone-8 [cytosol] + 2 H2O [periplasm] + Ammonium [periplasm]

8. Nitrite Reductase (Menaquinole-8, periplasm) (NTRIR4pp)
   3 Menaquinol 8 [cytosol] + 2 H+ [periplasm] + Nitrite [periplasm] -> 3 Menaquinone 8 [cytosol] + 2 H2O [periplasm] + Ammonium [periplasm]
   Genes: WP_011342651.1 and WP_011342652.1

9. Nitrite reductase (cytochrome) periplasmic (NTRIRfcpp)
   8 H+ + Nitrite + 6 Periplasmic cytochromes c type - reduced -> 2 H2O + Ammonium + 6 Periplasmic cytochromes c type oxidized  (periplasm)
   Genes: WP_011342651.1

Genes: WP_011340737.1, WP_011340736.1, WP_011341738.1, WP_011342658.1, WP_011339986.1, WP_011341852.1, WP_011341853.1, WP_011341854.1, WP_011341855.1, WP_011341856.1, WP_041531819.1, WP_011342258.1, WP_011342575.1, WP_011342576.1, WP_011342651.1, WP_011342652.1